Pathway: Valine, leucine and isoleucine biosynthesis - Serpentinimonas maccroryi
KEGG pathway cbab00290
Organism: Serpentinimonas maccroryi (Prokaryotes > Bacteria > Betaproteobacteria > Serpentinimonas)
Derived from the reference map by orthology, which does not show that the pathway is active here.
Class: Metabolism > Amino acid metabolism

[Valine/isoleucine biosynthesis, pyruvate => valine / 2-oxobutanoate => isoleucine (module M00019, complete in this genome)]
1. Pyruvate => (S)-2-Acetolactate. (S)-2-Acetolactate + CO2 <=> 2 Pyruvate (R00226, EC 2.2.1.6). Catalysed by acetolactate synthase I/II/III large subunit: SMCB_0740, SMCB_1251, SMCB_1491; acetolactate synthase I/III small subunit: ilvH (SMCB_1490).
2. (S)-2-Acetolactate <=> 3-Hydroxy-3-methyl-2-oxobutanoic acid (R05071, EC 1.1.1.86). Catalysed by ketol-acid reductoisomerase: ilvC (SMCB_1489).
3. 3-Hydroxy-3-methyl-2-oxobutanoic acid <=> (R)-2,3-Dihydroxy-3-methylbutanoate. (R)-2,3-Dihydroxy-3-methylbutanoate + NADP+ <=> 3-Hydroxy-3-methyl-2-oxobutanoic acid + NADPH + H+ (R04440, EC 1.1.1.86). Catalysed by ketol-acid reductoisomerase: ilvC.
* Alternative to steps 2-3: (S)-2-Acetolactate => (R)-2,3-Dihydroxy-3-methylbutanoate. (R)-2,3-Dihydroxy-3-methylbutanoate + NADP+ <=> (S)-2-Acetolactate + NADPH + H+ (R04439, EC 1.1.1.86). Catalysed by ketol-acid reductoisomerase: ilvC.
4. (R)-2,3-Dihydroxy-3-methylbutanoate => 3-Methyl-2-oxobutanoic acid. (R)-2,3-Dihydroxy-3-methylbutanoate <=> 3-Methyl-2-oxobutanoic acid + H2O (R04441, EC 4.2.1.9). Catalysed by dihydroxy-acid dehydratase: ilvD (SMCB_1223).
5. 3-Methyl-2-oxobutanoic acid => L-Valine. L-Valine + 2-Oxoglutarate <=> 3-Methyl-2-oxobutanoic acid + L-Glutamate (R01214, EC 2.6.1.42). Catalysed by branched-chain amino acid aminotransferase: SMCB_0243.
6. New starting compound: 2-Oxobutanoate => (S)-2-Aceto-2-hydroxybutanoate. Pyruvate + 2-Oxobutanoate <=> (S)-2-Aceto-2-hydroxybutanoate + CO2 (R08648, EC 2.2.1.6). Catalysed by acetolactate synthase I/II/III large subunit: SMCB_0740, SMCB_1251, SMCB_1491; acetolactate synthase I/III small subunit: ilvH.
7. (S)-2-Aceto-2-hydroxybutanoate <=> (R)-3-Hydroxy-3-methyl-2-oxopentanoate (R05069, EC 1.1.1.86). Catalysed by ketol-acid reductoisomerase: ilvC.
8. (R)-3-Hydroxy-3-methyl-2-oxopentanoate <=> (R)-2,3-Dihydroxy-3-methylpentanoate. (R)-2,3-Dihydroxy-3-methylpentanoate + NADP+ <=> (R)-3-Hydroxy-3-methyl-2-oxopentanoate + NADPH + H+ (R05068, EC 1.1.1.86). Catalysed by ketol-acid reductoisomerase: ilvC.
9. (R)-2,3-Dihydroxy-3-methylpentanoate => (S)-3-Methyl-2-oxopentanoic acid. (R)-2,3-Dihydroxy-3-methylpentanoate <=> (S)-3-Methyl-2-oxopentanoic acid + H2O (R05070, EC 4.2.1.9). Catalysed by dihydroxy-acid dehydratase: ilvD.
10. (S)-3-Methyl-2-oxopentanoic acid => L-Isoleucine. L-Isoleucine + 2-Oxoglutarate <=> (S)-3-Methyl-2-oxopentanoic acid + L-Glutamate (R02199, EC 2.6.1.42). Catalysed by branched-chain amino acid aminotransferase: SMCB_0243.

[Leucine biosynthesis, 2-oxoisovalerate => 2-oxoisocaproate (module M00432, complete in this genome)]
1. 3-Methyl-2-oxobutanoic acid + Acetyl-CoA => alpha-Isopropylmalate. alpha-Isopropylmalate + CoA <=> Acetyl-CoA + 3-Methyl-2-oxobutanoic acid + H2O (R01213, EC 2.3.3.13). Catalysed by 2-isopropylmalate synthase: leuA (SMCB_0401).
2. alpha-Isopropylmalate <=> (2R,3S)-3-Isopropylmalate. alpha-Isopropylmalate <=> 2-Isopropylmaleate + H2O (R03968, EC 4.2.1.33). Catalysed by 3-isopropylmalate/(R)-2-methylmalate dehydratase large subunit: leuC (SMCB_1657); 3-isopropylmalate/(R)-2-methylmalate dehydratase small subunit: leuD (SMCB_1659). Then: (2R,3S)-3-Isopropylmalate <=> 2-Isopropylmaleate + H2O (R04001, EC 4.2.1.33). Catalysed by 3-isopropylmalate/(R)-2-methylmalate dehydratase large subunit: leuC; 3-isopropylmalate/(R)-2-methylmalate dehydratase small subunit: leuD.
3. (2R,3S)-3-Isopropylmalate => 4-Methyl-2-oxopentanoate. (2R,3S)-3-Isopropylmalate + NAD+ <=> (2S)-2-Isopropyl-3-oxosuccinate + NADH + H+ (R04426, EC 1.1.1.85). Catalysed by 3-isopropylmalate dehydrogenase: leuB (SMCB_1660). Then: 4-Methyl-2-oxopentanoate + CO2 <=> (2S)-2-Isopropyl-3-oxosuccinate (R01652). Non-enzymatic.

[Isoleucine biosynthesis, pyruvate => 2-oxobutanoate (module M00535, partly present)]
1. Pyruvate => (R)-2-Methylmalate. Reaction R07399. No gene is listed for this step.
2. (R)-2-Methylmalate => 2-Methylmaleate. (R)-2-Methylmalate <=> 2-Methylmaleate + H2O (R03896, EC 4.2.1.35). Catalysed by 3-isopropylmalate/(R)-2-methylmalate dehydratase large subunit: leuC; 3-isopropylmalate/(R)-2-methylmalate dehydratase small subunit: leuD.
3. 2-Methylmaleate => D-erythro-3-Methylmalate. 2-Methylmaleate + H2O <=> D-erythro-3-Methylmalate (R03898, EC 4.2.1.35). Catalysed by 3-isopropylmalate/(R)-2-methylmalate dehydratase large subunit: leuC; 3-isopropylmalate/(R)-2-methylmalate dehydratase small subunit: leuD.
4. D-erythro-3-Methylmalate => 2-Oxobutanoate. 2-Oxobutanoate + CO2 + NADH + H+ <=> D-erythro-3-Methylmalate + NAD+ (R00994, EC 1.1.1.85). Catalysed by 3-isopropylmalate dehydrogenase: leuB.

[Further reactions]
* L-Threonine => 2-Oxobutanoate. L-Threonine <=> 2-Oxobutanoate + Ammonia (R00996, EC 4.3.1.19). Catalysed by threonine dehydratase: ilvA (SMCB_1774).
* 3-Methyl-2-oxobutanoic acid <=> L-Valine. L-Valine + Pyruvate <=> 3-Methyl-2-oxobutanoic acid + L-Alanine (R01215, EC 2.6.1.66). Catalysed by alanine-synthesizing transaminase: SMCB_1284.
* L-Leucine <=> 4-Methyl-2-oxopentanoate. L-Leucine + 2-Oxoglutarate <=> 4-Methyl-2-oxopentanoate + L-Glutamate (R01090, EC 2.6.1.42). Catalysed by branched-chain amino acid aminotransferase: SMCB_0243.

[Modules complete in this genome]
* Valine/isoleucine biosynthesis, pyruvate => valine / 2-oxobutanoate => isoleucine (M00019)
* Isoleucine biosynthesis, threonine => 2-oxobutanoate => isoleucine (M00570)
* Leucine biosynthesis, 2-oxoisovalerate => 2-oxoisocaproate (M00432)
